Anaplerotic Reactions in Porphyrobacter donghaensis DSM 16220
Subsystem of EMBL GEMs Porphyrobacter donghaensis DSM 16220, a genome-scale metabolic model of Porphyrobacter donghaensis DSM 16220. It holds 7 reactions and 8 genes.
The model file names no subsystems; reactions are grouped by the subsystem or pathway that their identifiers have in BiGG, VMH, KEGG or MetaCyc, so a group may be only a fragment of its pathway.

1. Isocitrate lyase, EC 4.1.3.1
   Isocitrate → Glyoxylate + Succinate  (cytosol)
   Genes: WP_086607412.1

2. Malate synthase, EC 2.3.3.9
   Acetyl-CoA + Glyoxylate + H2O → CoA + H+ + L-Malate  (cytosol)
   Genes: WP_086608948.1

3. Malic enzyme (NADP), EC 1.1.1.40
   L-Malate + NADP+ → CO2 + NADPH + Pyruvate  (cytosol)
   Genes: WP_086606712.1

4. Inorganic diphosphatase, EC 3.6.1.1
   H2O + Diphosphate → H+ + 2 Phosphate  (cytosol)
   Genes: WP_086606993.1 or WP_086607234.1 or WP_086609187.1

5. Inorganic triphosphatase, EC 3.6.1.25
   H2O + Inorganic triphosphate → H+ + Phosphate + Diphosphate  (cytosol)
   Genes: WP_086607234.1 or WP_086609187.1

6. Phosphoenolpyruvate carboxylase, EC 4.1.1.31
   CO2 + H2O + Phosphoenolpyruvate → H+ + Oxaloacetate + Phosphate  (cytosol)
   Genes: WP_086607096.1

7. Phosphoenolpyruvate carboxykinase, EC 4.1.1.49
   ATP + Oxaloacetate → ADP + CO2 + Phosphoenolpyruvate  (cytosol)
   Genes: WP_086608413.1

Genes: WP_086607412.1, WP_086608948.1, WP_086606712.1, WP_086606993.1, WP_086607234.1, WP_086609187.1, WP_086607096.1, WP_086608413.1